A KEGG organism pathway
Organism: Oceanicoccus sagamiensis (Prokaryotes > Bacteria > other Gammaproteobacteria > Oceanicoccus)
Projected from a reference pathway through KEGG orthologs, so not all of it need apply to this organism.

[Reaction sequence 1]
Step 1: Acetyl-CoA + Oxaloacetate <=> Citrate. Citrate + CoA <=> Acetyl-CoA + H2O + Oxaloacetate (R00351, EC 2.3.3.1). Catalysed by citrate synthase: BST96_19720.
Step 2: Citrate <=> cis-Aconitate. Citrate <=> cis-Aconitate + H2O (R01325, EC 4.2.1.3). Catalysed by aconitate hydratase 2 / 2-methylisocitrate dehydratase: BST96_18545.
Step 3: cis-Aconitate <=> Isocitrate. Isocitrate <=> cis-Aconitate + H2O (R01900, EC 4.2.1.3). Catalysed by aconitate hydratase 2 / 2-methylisocitrate dehydratase: BST96_18545.
Step 4: Isocitrate => Glyoxylate. Isocitrate <=> Succinate + Glyoxylate (R00479, EC 4.1.3.1). Catalysed by isocitrate/methylisocitrate lyase: BST96_03620.
Step 5: Acetyl-CoA + Glyoxylate <=> (S)-Malate. (S)-Malate + CoA <=> Acetyl-CoA + H2O + Glyoxylate (R00472, EC 2.3.3.9). Catalysed by malate synthase: BST96_03630.
Step 6: (S)-Malate <=> Oxaloacetate. (S)-Malate + NAD+ <=> Oxaloacetate + NADH + H+ (R00342, EC 1.1.1.37). Catalysed by malate dehydrogenase: BST96_15540.

[Reaction sequence 2 (genes listed for only part of it)]
Step 1: D-Ribulose 1,5-bisphosphate => 2-Phosphoglycolate + 3-Phospho-D-glycerate. Reaction R03140. No gene is listed for this step.
Step 2: 2-Phosphoglycolate => Glycolate. 2-Phosphoglycolate + H2O <=> Glycolate + Orthophosphate (R01334, EC 3.1.3.18). Catalysed by phosphoglycolate phosphatase: BST96_09355, BST96_16295.
Step 3: Glycolate + Oxygen <=> Glyoxylate + Hydrogen peroxide (R00475, EC 1.1.3.15). Catalysed by glycolate dehydrogenase FAD-linked subunit: BST96_04045, BST96_04565.
Step 4: Hydrogen peroxide => Oxygen. Reaction R00009. No gene is listed for this step.
Step 5: From the product of step 3: Glyoxylate + L-Glutamate => 2-Oxoglutarate + Glycine. Glycine + 2-Oxoglutarate <=> Glyoxylate + L-Glutamate (R00372, EC 2.6.1.44). Catalysed by alanine-glyoxylate transaminase / serine-glyoxylate transaminase / serine-pyruvate transaminase: BST96_09545, BST96_11770.
* Alternative to step 5: Glyoxylate => Glycine. L-Alanine + Glyoxylate <=> Pyruvate + Glycine (R00369, EC 2.6.1.44). Catalysed by alanine-glyoxylate transaminase / serine-glyoxylate transaminase / serine-pyruvate transaminase: BST96_09545, BST96_11770.
Step 6: Glycine => L-Serine. 5,10-Methylenetetrahydrofolate + Glycine + H2O <=> Tetrahydrofolate + L-Serine (R00945, EC 2.1.2.1). Catalysed by glycine hydroxymethyltransferase: glyA (BST96_09905).
Step 7: L-Serine + Glyoxylate <=> Hydroxypyruvate + Glycine (R00588, EC 2.6.1.45). Catalysed by alanine-glyoxylate transaminase / serine-glyoxylate transaminase / serine-pyruvate transaminase: BST96_09545, BST96_11770.
Step 8: Hydroxypyruvate => D-Glycerate. Reaction R01388 or R01392. No gene is listed for this step.
Step 9: D-Glycerate => 3-Phospho-D-glycerate. ATP + D-Glycerate <=> ADP + 3-Phospho-D-glycerate (R01514, EC 2.7.1.31). Catalysed by D-glycerate 3-kinase: BST96_06280.
Step 10: From the product of step 7: Glycine => Ammonia. Glycine + Tetrahydrofolate + NAD+ <=> 5,10-Methylenetetrahydrofolate + Ammonia + CO2 + NADH + H+ (R01221, EC 1.4.1.27). Catalysed by glycine cleavage system P protein (glycine dehydrogenase): BST96_01625; dihydrolipoyl dehydrogenase: BST96_16930, BST96_19685; glycine cleavage system T protein (aminomethyltransferase): BST96_00205, gcvT (BST96_01620), BST96_18485; glycine cleavage system H protein: BST96_05890.

[Reaction sequence 3 (genes listed for only part of it)]
Step 1: Propanoyl-CoA => (S)-Methylmalonyl-CoA. Reaction R01859. No gene is listed for this step.
Step 2: (S)-Methylmalonyl-CoA => (R)-Methylmalonyl-CoA. (R)-Methylmalonyl-CoA <=> (S)-Methylmalonyl-CoA (R02765, EC 5.1.99.1). Catalysed by methylmalonyl-CoA/ethylmalonyl-CoA epimerase: BST96_07520, BST96_11065, BST96_19455.
Step 3: (R)-Methylmalonyl-CoA <=> Succinyl-CoA (R00833, EC 5.4.99.2). Catalysed by methylmalonyl-CoA mutase: BST96_19450.

[Further reactions]
* Acetyl-CoA => Acetoacetyl-CoA. 2 Acetyl-CoA <=> CoA + Acetoacetyl-CoA (R00238, EC 2.3.1.9). Catalysed by acetyl-CoA C-acetyltransferase: BST96_02560, BST96_02625, BST96_02700, BST96_02925, BST96_09085, BST96_16965, BST96_18985.
* (2S)-Ethylmalonyl-CoA <=> (2R)-Ethylmalonyl-CoA (R09979, EC 5.1.99.1). Catalysed by methylmalonyl-CoA/ethylmalonyl-CoA epimerase: BST96_07520, BST96_11065, BST96_19455.
* Formate <=> CO2. Formate + NAD+ <=> H+ + CO2 + NADH (R00519, EC 1.17.1.9). Catalysed by formate dehydrogenase major subunit: BST96_18850; formate dehydrogenase iron-sulfur subunit: BST96_18855; formate dehydrogenase subunit delta: BST96_18840; formate dehydrogenase subunit gamma: BST96_18860.
* Glycolate => Glyoxylate. Glycolate + Acceptor <=> Glyoxylate + Reduced acceptor (R00476, EC 1.1.99.14). Catalysed by glycolate dehydrogenase FAD-linked subunit: BST96_04045, BST96_04565.
* L-Glutamate => L-Glutamine. ATP + L-Glutamate + Ammonia <=> ADP + Orthophosphate + L-Glutamine (R00253, EC 6.3.1.2). Catalysed by glutamine synthetase: BST96_02510, BST96_04725, BST96_05250, BST96_05265, BST96_18745.
* Acetate => Acetyl-CoA. ATP + Acetate + CoA <=> AMP + Diphosphate + Acetyl-CoA (R00235, EC 6.2.1.1). Catalysed by acetyl-CoA synthetase: BST96_04770.
* 4-Hydroxy-2-oxoglutarate <=> Pyruvate + Glyoxylate (R00470, EC 4.1.3.42). Catalysed by 2-dehydro-3-deoxyphosphogluconate aldolase / (4S)-4-hydroxy-2-oxoglutarate aldolase: BST96_13880.
* N-Formylderivatives => Formate. 10-Formyltetrahydrofolate + H2O <=> Formate + Tetrahydrofolate (R00944, EC 3.5.1.10). Catalysed by formyltetrahydrofolate deformylase: BST96_18465.
* meso-Tartaric acid <=> 2-Hydroxy-3-oxosuccinate. meso-Tartaric acid + NAD+ <=> 2-Hydroxy-3-oxosuccinate + NADH + H+ (R02545, EC 1.1.1.93). Catalysed by tartrate dehydrogenase/decarboxylase / D-malate dehydrogenase: BST96_06710.
* (R,R)-Tartaric acid <=> 2-Hydroxy-3-oxosuccinate. (R,R)-Tartaric acid + NAD+ <=> 2-Hydroxy-3-oxosuccinate + NADH + H+ (R06180, EC 1.1.1.93). Catalysed by tartrate dehydrogenase/decarboxylase / D-malate dehydrogenase: BST96_06710.

[Compounds on the reference map, across all species]
Oxygen; CO2; Ammonia; Pyruvate; Acetyl-CoA; L-Glutamate; 2-Oxoglutarate; Hydrogen peroxide; Acetate; Oxaloacetate; Glycine; Succinate; Glyoxylate; Formate; L-Glutamine; L-Serine; Succinyl-CoA; Propanoyl-CoA; Glycerone phosphate; Butanoyl-CoA; (S)-Malate; Citrate; Glycolate; Hydroxypyruvate; 3-Phospho-D-glycerate; Oxalate; D-Glycerate; Glycolaldehyde; Isocitrate; Oxalyl-CoA; Acetoacetyl-CoA; cis-Aconitate; meso-Tartaric acid; 2-Phospho-D-glycerate; (S)-Methylmalonyl-CoA; Formyl-CoA; Crotonoyl-CoA; Pentanoyl-CoA; (R,R)-Tartaric acid; Dihydroxyfumarate; 2-Phosphoglycolate; 4-Hydroxy-2-oxoglutarate; 2-Hydroxy-3-oxopropanoate; D-Ribulose 1,5-bisphosphate; (R)-Methylmalonyl-CoA; Ethylene glycol; Mesaconate; 3-Ethylmalate; 3-Oxalomalate; 3-Propylmalate; Formyl phosphate; 2-Hydroxy-3-oxoadipate; 2-Hydroxy-3-oxosuccinate; trans-2,3-Epoxysuccinate; (R)-3-Hydroxybutanoyl-CoA; L-threo-3-Methylaspartate; L-Malyl-CoA; L-erythro-3-Methylmalyl-CoA; 2-Methylfumaryl-CoA; N-Formylderivatives; (2S)-Ethylmalonyl-CoA; (2S)-Methylsuccinyl-CoA; (2R)-Ethylmalonyl-CoA; D-Ribulose 1-phosphate

The pathway described above: Glyoxylate and dicarboxylate metabolism - Oceanicoccus sagamiensis
KEGG pathway osg00630
Class: Metabolism > Carbohydrate metabolism

[Modules complete in this genome]
* Glyoxylate cycle (M00012)
* Glycine cleavage system (M00621)

[Related pathways]
* Glycolysis / Gluconeogenesis; Citrate cycle (TCA cycle); Pentose phosphate pathway; Ascorbate and aldarate metabolism; Fatty acid degradation; Purine metabolism; Alanine, aspartate and glutamate metabolism; Glycine, serine and threonine metabolism; Pyruvate metabolism; Carbon fixation by Calvin cycle; Vitamin B6 metabolism; Nitrogen metabolism
